Organism: Chenopodium quinoa
Source: MapMan bin assignment (MapMan store resource 546)

Genes assigned to this bin (2):
- aur62016029-ra
- aur62021234-ra

MapMan bin: Photosynthesis > photophosphorylation > cytochrome b6/f complex > assembly > CCB cytochrome b6 maturation system (system IV) > assembly factor (CCB2)
Identifier: 1.1.2.9.1.2
Parent bin: Photosynthesis > photophosphorylation > cytochrome b6/f complex > assembly > CCB cytochrome b6 maturation system (system IV)
